DTDP-L-rhamnose biosynthesis in Chitinivibrio alkaliphilus ACht1

Class: Carbohydrate biosynthesis. Proteins placed by automatic annotation (unreviewed entries).

Member: dTDP-4-dehydrorhamnose 3,5-epimerase (EC 5.1.3.13). Genes: CALK_1963 (U7D3T2)
  dTDP-4-dehydro-6-deoxy-alpha-D-glucose = dTDP-4-dehydro-beta-L-rhamnose [RHEA:16969]
Member: dTDP-4-dehydrorhamnose reductase (EC 1.1.1.133). Genes: CALK_0083 (U7DEE9)
  dTDP-beta-L-rhamnose + NADP(+) = dTDP-4-dehydro-beta-L-rhamnose + NADPH + H(+) [RHEA:21796]
